Riboflavin biosynthesis in Qipengyuania aquimaris

Class: Cofactor biosynthesis. Proteins placed by automatic annotation (unreviewed entries).

Sub-pathway: 2-hydroxy-3-oxobutyl phosphate from D-ribulose 5-phosphate
Step 1 of 1: 3,4-dihydroxy-2-butanone-4-phosphate synthase (EC 4.1.99.12). Genes: ribB (GRI34_05125, A0A6I4TI84)
  D-ribulose 5-phosphate = (2S)-2-hydroxy-3-oxobutyl phosphate + formate + H(+) [RHEA:18457]

Sub-pathway: 5-amino-6-(D-ribitylamino)uracil from GTP
Step 1 of 4: GTP cyclohydrolase II (EC 3.5.4.25). Genes: ribA (GRI34_09505, A0A6I4TPV4)
  GTP + 4 H2O = 2,5-diamino-6-hydroxy-4-(5-phosphoribosylamino)-pyrimidine + formate + 2 phosphate + 3 H(+) [RHEA:23704]

Sub-pathway: riboflavin from 2-hydroxy-3-oxobutyl phosphate and 5-amino-6-(D-ribitylamino)uracil
Step 1 of 2: 6,7-dimethyl-8-ribityllumazine synthase (EC 2.5.1.78). Genes: ribH (GRI34_05130, A0A6I4TMN5)
  (2S)-2-hydroxy-3-oxobutyl phosphate + 5-amino-6-(D-ribitylamino)uracil = 6,7-dimethyl-8-(1-D-ribityl)lumazine + phosphate + 2 H2O + H(+) [RHEA:26152]

Not placed at a step:
Other members. Genes: ribD (GRI34_08305, A0A6I4TKP5)
